# Butanoate metabolism - Nitrosospira multiformis
KEGG pathway nmu00650
Organism: Nitrosospira multiformis (Prokaryotes > Bacteria > Betaproteobacteria > Nitrosospira)
The steps and any description are KEGG's general ones. This genome's genes are matched to them by orthology.
Class: Metabolism > Carbohydrate metabolism

## Reactions
* Succinate semialdehyde => Succinate. Succinate semialdehyde + NAD+ + H2O <=> Succinate + NADH + H+ (R00713, EC 1.2.1.16). Catalysed by succinate-semialdehyde dehydrogenase / glutarate-semialdehyde dehydrogenase: Nmul_A2448.
* Succinate semialdehyde => Succinate. Succinate semialdehyde + NADP+ + H2O <=> Succinate + NADPH + H+ (R00714, EC 1.2.1.16, 1.2.1.79). Catalysed by succinate-semialdehyde dehydrogenase / glutarate-semialdehyde dehydrogenase: Nmul_A2448.
* Succinate <=> Fumarate. Quinone + Succinate <=> Hydroquinone + Fumarate (R02164, EC 1.3.5.1). Catalysed by succinate dehydrogenase flavoprotein subunit: Nmul_A0861; succinate dehydrogenase iron-sulfur subunit: Nmul_A0860; succinate dehydrogenase cytochrome b subunit: Nmul_A0863; succinate dehydrogenase membrane anchor subunit: Nmul_A0862.
* Pyruvate => (S)-2-Acetolactate. (S)-2-Acetolactate + CO2 <=> 2 Pyruvate (R00226, EC 2.2.1.6). Catalysed by acetolactate synthase I/II/III large subunit: Nmul_A0474; acetolactate synthase I/III small subunit: Nmul_A0473.
* (S)-3-Hydroxybutanoyl-CoA <=> Acetoacetyl-CoA. (S)-3-Hydroxybutanoyl-CoA + NAD+ <=> Acetoacetyl-CoA + NADH + H+ (R01975, EC 1.1.1.35). Catalysed by 3-hydroxyacyl-CoA dehydrogenase: Nmul_A0097.
